Lipoprotein biosynthesis (N-acyl transfer) in Paraburkholderia sediminicola

Class: Protein modification. Proteins placed by automatic annotation (unreviewed entries).

Member: apolipoprotein N-acyltransferase (EC 2.3.1.269). Genes: lnt (LMG24238_02502, A0A6J5AUW5)
  N-terminal S-1,2-diacyl-sn-glyceryl-L-cysteinyl-[lipoprotein] + a glycerophospholipid = N-acyl-S-1,2-diacyl-sn-glyceryl-L-cysteinyl-[lipoprotein] + a 2-acyl-sn-glycero-3-phospholipid + H(+) [RHEA:48228]
